Organism: Sphingomonas guangdongensis. Proteins placed by automatic annotation (unreviewed entries).

Sub-pathway: L-serine from 3-phospho-D-glycerate
Step 1 of 3: phosphoglycerate dehydrogenase (EC 1.1.1.95); 2-oxoglutarate reductase (EC 1.1.1.399). Genes: SAMN06297144_0609 (A0A285QCI9)
  (2R)-3-phosphoglycerate + NAD(+) = 3-phosphooxypyruvate + NADH + H(+) [RHEA:12641]
  (R)-2-hydroxyglutarate + NAD(+) = 2-oxoglutarate + NADH + H(+) [RHEA:49612]
Step 2 of 3: phosphoserine transaminase (EC 2.6.1.52). Genes: SAMN06297144_0608 (A0A285QDI9)
  O-phospho-L-serine + 2-oxoglutarate = 3-phosphooxypyruvate + L-glutamate [RHEA:14329]
Step 3 of 3: phosphoserine phosphatase (EC 3.1.3.3). Genes: SAMN06297144_2323 (A0A285R0H9)
  O-phospho-L-serine + H2O = L-serine + phosphate [RHEA:21208]
  O-phospho-D-serine + H2O = D-serine + phosphate [RHEA:24873]

Pathway: L-serine biosynthesis (amino-acid biosynthesis) in Sphingomonas guangdongensis.
